AGORA2 Scardovia inopinata F0304: Pyrimidine catabolism
Organism: Scardovia inopinata F0304
4 reactions and 2 genes.

1. Deoxycytidine Deaminase (DCYTD), EC 3.5.4.5
   Deoxycytidine + H2O + H+ => Deoxyuridine + Ammonium  (cytosol)
   Genes: g.2728.peg.1035

2. DUTP Diphosphatase (DUTPDP), EC 3.6.1.-, 3.6.1.23, 3.6.1.9
   dUTP + H2O => dUMP + H+ + Diphosphate  (cytosol)
   Genes: g.2728.peg.1368

3. 5-Nucleotidase (CMP) (NTD4), EC 3.1.3.5, 3.1.3.91
   CMP + H2O => Cytidine + phosphate  (cytosol)

4. Cytidine Deaminase (CYTD), EC 3.5.4.5
   Cytidine + H2O + H+ => Ammonium + Uridine  (cytosol)
   Genes: g.2728.peg.1035